Organism: Enteractinococcus helveticum. Proteins placed by automatic annotation (unreviewed entries).

Sub-pathway: 5-oxo-4,5-dihydro-2-furylacetate from catechol
Step 3 of 3: muconolactone Delta-isomerase (EC 5.3.3.4). Genes: A6F49_05010 (A0A1B7M288), A6F49_05065 (A0A1B7M2D4)
  (S)-muconolactone = (4,5-dihydro-5-oxofuran-2-yl)-acetate [RHEA:12348]

Pathway: beta-ketoadipate pathway (aromatic compound metabolism) in Enteractinococcus helveticum.
